FMN biosynthesis in Halobaculum gomorrense

Class: Cofactor biosynthesis. Proteins placed by automatic annotation (unreviewed entries).

Sub-pathway: FMN from riboflavin (CTP route)
Step 1 of 1: CTP-dependent riboflavin kinase (EC 2.7.1.161). Genes: ribK (SAMN05443636_0482, A0A1M5KEJ2)
  riboflavin + CTP = CDP + FMN + H(+) [RHEA:25021]
